D-alanine biosynthesis in Pullulanibacillus pueri

Class: Amino-acid biosynthesis. Proteins placed by automatic annotation (unreviewed entries).

Sub-pathway: D-alanine from L-alanine
Step 1 of 1: alanine racemase (EC 5.1.1.1). Genes: alr1 (GCM10007096_38090, A0A8J2ZZI6)
  L-alanine = D-alanine [RHEA:20249]
